Organism: Psychrobacter piscatorii. Proteins placed by automatic annotation (unreviewed entries).

Sub-pathway: N-formimidoyl-L-glutamate from L-histidine
Step 1 of 3: histidine ammonia-lyase (EC 4.3.1.3). Genes: hutH (AS194_07190, A0A0T6DTA1)
  L-histidine = trans-urocanate + NH4(+) [RHEA:21232]
Step 2 of 3: urocanate hydratase (EC 4.2.1.49). Genes: hutU (AS194_07200, A0A0T6DS23)
  4-imidazolone-5-propanoate = trans-urocanate + H2O [RHEA:13101]
Step 3 of 3: imidazolonepropionase (EC 3.5.2.7). Genes: hutI (AS194_07180, A0A0T6DS29)
  4-imidazolone-5-propanoate + H2O = N-formimidoyl-L-glutamate [RHEA:23660]

Sub-pathway: L-glutamate from N-formimidoyl-L-glutamate (hydrolase route)
Step 1 of 1: formimidoylglutamase (EC 3.5.3.8). Genes: hutG (AS194_07185, A0A0T6DS50)
  N-formimidoyl-L-glutamate + H2O = formamide + L-glutamate [RHEA:22492]

Pathway: L-histidine degradation into L-glutamate (amino-acid degradation) in Psychrobacter piscatorii.
